# Lipid metabolism > lipid degradation > fatty acid degradation > core beta-oxidation > 3-ketoacyl-CoA thiolase (KAT)

Organism: Ceratophyllum demersum
Source: MapMan bin assignment (PLAZA 5.0)

Genes assigned to this bin (3):
- CDE04G3682
- CDE07G2041
- CDE02G0186

Identifier: 5.7.3.2.3
Parent bin: Lipid metabolism > lipid degradation > fatty acid degradation > core beta-oxidation
